Organism: Fusarium pseudograminearum CS3096. Proteins placed by automatic annotation (unreviewed entries).

Sub-pathway: L-valine from pyruvate
Step 1 of 4: acetolactate synthase (EC 2.2.1.6). Genes: FPSE_09041 (K3VDW1)
  2 pyruvate + H(+) = (2S)-2-acetolactate + CO2 [RHEA:25249]
Step 2 of 4: ketol-acid reductoisomerase (NADP(+)) (EC 1.1.1.86); ketol-acid reductoisomerase [NAD(P)(+)] (EC 1.1.1.383). Genes: FPSE_02610 (K3W275)
  (2R)-2,3-dihydroxy-3-methylbutanoate + NADP(+) = (2S)-2-acetolactate + NADPH + H(+) [RHEA:22068]
  (2R,3R)-2,3-dihydroxy-3-methylpentanoate + NADP(+) = (S)-2-ethyl-2-hydroxy-3-oxobutanoate + NADPH + H(+) [RHEA:13493]
Step 3 of 4: dihydroxy-acid dehydratase (EC 4.2.1.9). Genes: FPSE_05147 (K3VJS1)
  (2R)-2,3-dihydroxy-3-methylbutanoate = 3-methyl-2-oxobutanoate + H2O [RHEA:24809]
  (2R,3R)-2,3-dihydroxy-3-methylpentanoate = (S)-3-methyl-2-oxopentanoate + H2O [RHEA:27694]
Step 3 of 4: dihydroxy-acid dehydratase (EC 4.2.1.9). Genes: FPSE_06490 (K3VJD8)
  (2R,3R)-2,3-dihydroxy-3-methylpentanoate = (S)-3-methyl-2-oxopentanoate + H2O [RHEA:27694]
  (2R)-2,3-dihydroxy-3-methylbutanoate = 3-methyl-2-oxobutanoate + H2O [RHEA:24809]

Not placed at a step:
Other members. Genes: FPSE_00996 (K3VVX1)

Pathway: L-valine biosynthesis (amino-acid biosynthesis) in Fusarium pseudograminearum CS3096.
